Pyruvate metabolism in Pasteurella canis
Subsystem of 753.27 (emmamglass/PATHGENN), a genome-scale metabolic model of Pasteurella canis. It holds 9 reactions and 14 genes.
The model file names no subsystems; reactions are grouped by the subsystem or pathway that their identifiers have in BiGG, VMH, KEGG or MetaCyc, so a group may be only a fragment of its pathway.
Identifiers like srg:XF24_00487 are KEGG genes, often of other species, which seem to stand in for this genome's matching genes.

reaction | equation | compartment | EC | gene rule | PMID
rxn33079_c: Glyoxalase Ii | (R)-S-Lactoylglutathione + H2O <-> GSH + D-Lactate + H+ | cytosol | 3.1.2.6 | pdag:4362423_00927 or pdag:4362423_01030 or srg:XF24_00487 | -
rxn38132_c: (R)-S-Lactoylglutathione methylglyoxal-lyase (isomerizing) | (R)-S-Lactoylglutathione <-> 2-Oxopropanal + GSH | cytosol | 4.4.1.5 | pdag:4362423_01308 or gli:GLN3_00090 | -
rxn27983_c: Malate Dehydrogenase (Oxaloacetate Decarboxylating) (Nadp+) | NADP + L-Malate <-> NADPH + CO2 + Pyruvate | cytosol | 1.1.1.40 | pmu:PM0002 | -
rxn34258_c: Pyruvate Formate Lyase | CoA + Pyruvate <-> Acetyl-CoA + Formate | cytosol | 2.3.1.54 | pdag:4362423_00369 or bhud:A6A11_07110 | -
rxn01667_c: NTP:pyruvate O2-phosphotransferase | NTP + Pyruvate <-> NDP + Phosphoenolpyruvate + H+ | cytosol | 2.7.1.40 | pdag:4362423_00790 | -
rxn32421_c: Phosphoenolpyruvate Carboxylase | H2O + CO2 + Phosphoenolpyruvate <-> Phosphate + Oxaloacetate + H+ | cytosol | 4.1.1.31 | pmu:PM0546 | -
rxn00162_c: Oxaloacetate Carboxy-Lyase (Pyruvate-Forming) | Oxaloacetate + H+ -> Pyruvate + CO2 | cytosol | 1.1.1.38, 1.1.1.40, 4.1.1.112 | pmu:PM1421 or pmu:PM1422 | -
rxn35452_c: L-Lactate Dehydrogenase (Ferricytochrome) | L-Lactate + 2 Cytochrome c3+ <-> Pyruvate + 2 H+ + 2 Cytochrome c2+ | cytosol | 1.1.2.3 | spiu:SPICUR_03650 | -
rxn34196_c: Acylphosphatase | H2O + Acetylphosphate -> Phosphate + Acetate + H+ | cytosol | 3.6.1.7 | pmul:DR93_1171 | -

Genes: pmu:PM1421, pmu:PM1422, pdag:4362423_00369, bhud:A6A11_07110, pdag:4362423_00927, pdag:4362423_01030, srg:XF24_00487, pmu:PM0002, pmu:PM0546, pdag:4362423_01308, gli:GLN3_00090, pdag:4362423_00790, pmul:DR93_1171, spiu:SPICUR_03650